# Steroid biosynthesis - Serinus canaria (common canary)
KEGG pathway scan00100
Organism: Serinus canaria (common canary) (Eukaryotes > Animals > Birds > Passeriformes)
Derived from the reference map by orthology, which does not show that the pathway is active here.
Class: Metabolism > Lipid metabolism

Cholecalciferol biosynthesis (module M00103, complete in this genome)
1. 7-Dehydrocholesterol => Vitamin D3. 7-Dehydrocholesterol + hn <=> Vitamin D3 (R03311). Non-enzymatic.
2. Vitamin D3 => Calcidiol. Calcidiol + [Oxidized NADPH---hemoprotein reductase] + H2O <=> Vitamin D3 + [Reduced NADPH---hemoprotein reductase] + Oxygen (R03611, EC 1.14.14.24). Catalysed by vitamin D 25-hydroxylase: 103827030.
3. Calcidiol => Calcitriol. Calcidiol + 2 Reduced adrenal ferredoxin + 2 H+ + Oxygen <=> Calcitriol + Oxidized adrenal ferredoxin + H2O (R03610, EC 1.14.15.18). Catalysed by calcidiol 1-monooxygenase (25-hydroxyvitamin D3 1alpha-hydroxylase): 103824978.

Cholesterol biosynthesis, FPP => cholesterol (module M00101, partly present)
1. trans,trans-Farnesyl diphosphate => Presqualene diphosphate. 2 trans,trans-Farnesyl diphosphate <=> Diphosphate + Presqualene diphosphate (R00702, EC 2.5.1.21). Catalysed by farnesyl-diphosphate farnesyltransferase: FDFT1 (103821286).
2. Presqualene diphosphate => Squalene. Presqualene diphosphate + NADPH + H+ <=> Diphosphate + Squalene + NADP+ (R02872, EC 2.5.1.21). Catalysed by farnesyl-diphosphate farnesyltransferase: FDFT1.
3. Squalene => (S)-2,3-Epoxysqualene. Squalene + Oxygen + [Reduced NADPH---hemoprotein reductase] <=> (S)-2,3-Epoxysqualene + [Oxidized NADPH---hemoprotein reductase] + H2O (R02874, EC 1.14.14.17). Catalysed by squalene monooxygenase: SQLE (103814522).
4. (S)-2,3-Epoxysqualene <=> Lanosterol (R03199, EC 5.4.99.7). Catalysed by lanosterol synthase: LSS (103814750).
5. Lanosterol => 4,4-Dimethyl-5alpha-cholesta-8,14,24-trien-3beta-ol. Lanosterol + 3 [Reduced NADPH---hemoprotein reductase] + 3 Oxygen <=> 4,4-Dimethyl-5alpha-cholesta-8,14,24-trien-3beta-ol + Formate + 3 [Oxidized NADPH---hemoprotein reductase] + 4 H2O (R05640, EC 1.14.14.154). Catalysed by sterol 14alpha-demethylase: 103812812.
6. 4,4-Dimethyl-5alpha-cholesta-8,14,24-trien-3beta-ol => 14-Demethyllanosterol. 14-Demethyllanosterol + NADP+ <=> 4,4-Dimethyl-5alpha-cholesta-8,14,24-trien-3beta-ol + NADPH + H+ (R05639, EC 1.3.1.70). Catalysed by Delta14-sterol reductase (lamin-B receptor): LBR (103819284).
7. 14-Demethyllanosterol => 4alpha-Methylzymosterol-4-carboxylate. 14-Demethyllanosterol + 6 Ferrocytochrome b5 + 3 Oxygen + 6 H+ <=> 4alpha-Methylzymosterol-4-carboxylate + 6 Ferricytochrome b5 + 4 H2O (R07509, EC 1.14.18.9). Catalysed by methylsterol monooxygenase: MSMO1 (103825935).
8. 4alpha-Methylzymosterol-4-carboxylate => 3-Keto-4-methylzymosterol. 4alpha-Methylzymosterol-4-carboxylate + NADP+ <=> 3-Keto-4-methylzymosterol + NADPH + H+ + CO2 (R07494, EC 1.1.1.170). Catalysed by sterol-4alpha-carboxylate 3-dehydrogenase (decarboxylating): NSDHL (103816322).
9. 3-Keto-4-methylzymosterol => 4alpha-Methylzymosterol. 3-Keto-4-methylzymosterol + NADPH + H+ <=> 4alpha-Methylzymosterol + NADP+ (R07495, EC 1.1.1.270). Catalysed by 17beta-estradiol 17-dehydrogenase / 3beta-hydroxysteroid 3-dehydrogenase: HSD17B7 (103824326).
10. 4alpha-Methylzymosterol => 4alpha-Carboxy-5alpha-cholesta-8,24-dien-3beta-ol. 4alpha-Methylzymosterol + 6 Ferrocytochrome b5 + 3 Oxygen + 6 H+ <=> 4alpha-Carboxy-5alpha-cholesta-8,24-dien-3beta-ol + 6 Ferricytochrome b5 + 4 H2O (R12403, EC 1.14.18.9). Catalysed by methylsterol monooxygenase: MSMO1.
11. 4alpha-Carboxy-5alpha-cholesta-8,24-dien-3beta-ol => Zymosterone. 4alpha-Carboxy-5alpha-cholesta-8,24-dien-3beta-ol + NADP+ <=> Zymosterone + NADPH + H+ + CO2 (R12404, EC 1.1.1.170). Catalysed by sterol-4alpha-carboxylate 3-dehydrogenase (decarboxylating): NSDHL.
12. Zymosterone => Zymosterol. Zymosterone + NADPH + H+ <=> Zymosterol + NADP+ (R12405, EC 1.1.1.270). Catalysed by 17beta-estradiol 17-dehydrogenase / 3beta-hydroxysteroid 3-dehydrogenase: HSD17B7.
13. Zymosterol <=> 5alpha-Cholest-8-en-3beta-ol. Zymosterol + NADPH + H+ <=> 5alpha-Cholest-8-en-3beta-ol + NADP+ (R07498, EC 1.3.1.72). Catalysed by Delta24-sterol reductase: DHCR24 (103815202).
14. 5alpha-Cholest-8-en-3beta-ol => Lathosterol. Reaction R03353. No gene is listed for this step.
15. Lathosterol => 7-Dehydrocholesterol. Lathosterol + 2 Ferrocytochrome b5 + Oxygen + 2 H+ <=> 7-Dehydrocholesterol + 2 Ferricytochrome b5 + 2 H2O (R07215, EC 1.14.19.20). Catalysed by Delta7-sterol 5-desaturase: SC5D (103823051).
16. 7-Dehydrocholesterol => Cholesterol. Cholesterol + NAD+ <=> 7-Dehydrocholesterol + NADH + H+ (R01451, EC 1.3.1.21). Catalysed by 7-dehydrocholesterol reductase: DHCR7 (103822109). Alternatively: Cholesterol + NADP+ <=> 7-Dehydrocholesterol + NADPH + H+ (R01456, EC 1.3.1.21). Catalysed by 7-dehydrocholesterol reductase: DHCR7.

Further reactions
- Obtusifoliol => 4alpha-Methyl-5alpha-ergosta-8,14,24(28)-trien-3beta-ol. Obtusifoliol + 3 [Reduced NADPH---hemoprotein reductase] + 3 Oxygen <=> 4alpha-Methyl-5alpha-ergosta-8,14,24(28)-trien-3beta-ol + Formate + 3 [Oxidized NADPH---hemoprotein reductase] + 4 H2O (R05731, EC 1.14.14.154). Catalysed by sterol 14alpha-demethylase: 103812812.
- Delta7-Avenasterol => 5-Dehydroavenasterol. Delta7-Avenasterol + 2 Ferrocytochrome b5 + Oxygen + 2 H+ <=> 5-Dehydroavenasterol + 2 Ferricytochrome b5 + 2 H2O (R07486, EC 1.14.19.20). Catalysed by Delta7-sterol 5-desaturase: SC5D.
- 5-Dehydroavenasterol <=> Isofucosterol (R07487, EC 1.3.1.21). Catalysed by 7-dehydrocholesterol reductase: DHCR7.
- Isofucosterol => beta-Sitosterol. Isofucosterol + NADPH + H+ <=> beta-Sitosterol + NADP+ (R07488, EC 1.3.1.-). Catalysed by Delta24-sterol reductase: DHCR24.
- Episterol => 5-Dehydroepisterol. Episterol + 2 Ferrocytochrome b5 + Oxygen + 2 H+ <=> 5-Dehydroepisterol + 2 Ferricytochrome b5 + 2 H2O (R07491, EC 1.14.19.20). Catalysed by Delta7-sterol 5-desaturase: SC5D.
- 5-Dehydroepisterol <=> 24-Methylenecholesterol (R07492, EC 1.3.1.21). Catalysed by 7-dehydrocholesterol reductase: DHCR7.
- 24-Methylenecholesterol => Campesterol. 24-Methylenecholesterol + NADPH + H+ <=> Campesterol + NADP+ (R07493, EC 1.3.1.-). Catalysed by Delta24-sterol reductase: DHCR24.
- Episterol => 5,7,24(28)-Ergostatrienol. Episterol + 2 Ferrocytochrome b5 + Oxygen + 2 H+ <=> 5,7,24(28)-Ergostatrienol + 2 Ferricytochrome b5 + 2 H2O (R07505). Catalysed by Delta7-sterol 5-desaturase: SC5D.
- 24-Methylenecholesterol => 24-epi-Campesterol. 24-Methylenecholesterol + NADPH + H+ <=> 24-epi-Campesterol + NADP+ (R11096, EC 1.3.1.-). Catalysed by Delta24-sterol reductase: DHCR24.
- Lanosterol <=> 24,25-Dihydrolanosterol. Lanosterol + NADPH + H+ <=> 24,25-Dihydrolanosterol + NADP+ (R03689, EC 1.3.1.72). Catalysed by Delta24-sterol reductase: DHCR24.
- Lanosterol => 4,4-Dimethyl-5alpha-cholesta-8,14,24-trien-3beta-ol. Lanosterol + 6 Reduced ferredoxin + 6 H+ + 3 Oxygen <=> 4,4-Dimethyl-5alpha-cholesta-8,14,24-trien-3beta-ol + Formate + 6 Oxidized ferredoxin + 4 H2O (R12323, EC 1.14.15.36). Catalysed by sterol 14alpha-demethylase: 103812812.
- 14-Demethyllanosterol <=> 4,4-Dimethyl-5alpha-cholesta-8-en-3beta-ol. 14-Demethyllanosterol + NADPH + H+ <=> 4,4-Dimethyl-5alpha-cholesta-8-en-3beta-ol + NADP+ (R07499, EC 1.3.1.72). Catalysed by Delta24-sterol reductase: DHCR24.
- 7-Dehydrodesmosterol <=> 7-Dehydrocholesterol. 7-Dehydrodesmosterol + NADPH + H+ <=> 7-Dehydrocholesterol + NADP+ (R07507, EC 1.3.1.72). Catalysed by Delta24-sterol reductase: DHCR24.
- Lathosterol <=> 5alpha-Cholesta-7,24-dien-3beta-ol. Lathosterol + NADP+ <=> 5alpha-Cholesta-7,24-dien-3beta-ol + NADPH + H+ (R05703, EC 1.3.1.72). Catalysed by Delta24-sterol reductase: DHCR24.
- Cholesterol <=> Desmosterol. Cholesterol + NADP+ <=> Desmosterol + H+ + NADPH (R01457, EC 1.3.1.72). Catalysed by Delta24-sterol reductase: DHCR24.
- Cholesterol <=> Cholesterol ester. Acyl-CoA + Cholesterol <=> CoA + Cholesterol ester (R01461, EC 2.3.1.26). Catalysed by sterol O-acyltransferase: SOAT1 (103814788).
- Cholesterol ester => Cholesterol. Cholesterol ester + H2O <=> Cholesterol + Fatty acid (R01462, EC 3.1.1.13). Catalysed by lysosomal acid lipase/cholesteryl ester hydrolase: LIPA (103813931), 103813935, 103813937, 103814075, 103814228; bile salt-stimulated lipase: CEL (103818976).
- Calcidiol => Secalciferol. Calcidiol + 2 Reduced adrenal ferredoxin + 2 H+ + Oxygen <=> Secalciferol + 2 Oxidized adrenal ferredoxin + H2O (R09516, EC 1.14.15.16). Catalysed by vitamin D3 24-hydroxylase: 103818886.
- Calcitriol => Calcitetrol. Calcitriol + 2 Reduced adrenal ferredoxin + 2 H+ + Oxygen <=> Calcitetrol + 2 Oxidized adrenal ferredoxin + H2O (R09515, EC 1.14.15.16). Catalysed by vitamin D3 24-hydroxylase: 103818886.

Compounds on the reference map, across all species
Cholesterol; trans,trans-Farnesyl diphosphate; Squalene; (S)-2,3-Epoxysqualene; 7-Dehydrocholesterol; Lathosterol; Calcidiol; Calcitriol; Ergosterol; Lanosterol; beta-Sitosterol; Campesterol; Desmosterol; Cycloartenol; Obtusifoliol; Cycloeucalenol; Cholesterol ester; Presqualene diphosphate; 5alpha-Cholest-8-en-3beta-ol; Fecosterol; 4alpha-Methylzymosterol; 7-Dehydrodesmosterol; 14-Demethyllanosterol; 24,25-Dihydrolanosterol; Zymosterol; 5alpha-Cholesta-7,24-dien-3beta-ol; Ergosta-5,7,22,24(28)-tetraen-3beta-ol; Vitamin D2; Stigmasterol; Vitamin D3; Secalciferol; Brassicasterol; Isofucosterol; 24-Methylidenecycloartanol; 4,4-Dimethyl-5alpha-cholesta-8,14,24-trien-3beta-ol; 4alpha-Methyl-5alpha-ergosta-8,14,24(28)-trien-3beta-ol; 24-Methylenelophenol; 24-Ethylidenelophenol; 4alpha-Methylfecosterol; Episterol; 5-Dehydroepisterol; 24-Methylenecholesterol; Delta7-Avenasterol; 5-Dehydroavenasterol; 4alpha-Methylzymosterol-4-carboxylate; 3-Keto-4-methylzymosterol; 4,4-Dimethyl-5alpha-cholesta-8-en-3beta-ol; Calcitetrol; 24-epi-Campesterol; 4alpha-Carboxy-5alpha-cholesta-8,24-dien-3beta-ol; 3beta-Hydroxy-4beta,14alpha-dimethyl-9beta,19-cyclo-5alpha-ergost-24(24(1))-en-4alpha-carboxylate; 3beta-Hydroxyergosta-7,24(24(1))-dien-4alpha-carboxylate; 4alpha-Carboxy-stigmasta-7,24(24(1))-dien-3beta-ol; Cycloeucalenone; Episterone; Avenastenone; Zymosterone

Modules complete in this genome
- Cholecalciferol biosynthesis (M00103)

Related pathways
- Primary bile acid biosynthesis; Steroid hormone biosynthesis; Terpenoid backbone biosynthesis
